Cellular respiration > oxidative phosphorylation > cytochrome c reductase complex > component QCR7
Salvia bowleyana, MapMan bin assignment (PLAZA 5.0)

Identifier: 2.4.3.6
Parent bin: Cellular respiration > oxidative phosphorylation > cytochrome c reductase complex

Genes assigned to this bin (3):
- SalBow8G5369
- SalBow8G5246
- SalBow4G0188
